Redox homeostasis > thiol-based redox regulation > thioredoxin activities > atypical thioredoxin (ACHT)
Zostera marina, MapMan bin assignment (PLAZA 5.0)

Identifier: 10.4.3.5
Parent bin: Redox homeostasis > thiol-based redox regulation > thioredoxin activities

Genes assigned to this bin (3):
- Zosma02g18200
- Zosma05g06120
- Zosma06g26110
